# MAPK signaling pathway - fly - Lycorma delicatula (spotted lanternfly)
KEGG pathway lda04013
Organism: Lycorma delicatula (spotted lanternfly) (Eukaryotes > Animals > Insects > other Insecta)
The steps and any description are KEGG's general ones. This genome's genes are matched to them by orthology.
Only part of this genome's gene assignments is listed here.
Class: Environmental Information Processing > Signal transduction

The mitogen-activated protein kinase (MAPK) signaling cascades that are highly conserved from yeast to mammals use protein phosphorylation to convey signals intracellularly, and play a crucial role in mitosis, apoptosis, motility and metabolism. In fruit fly, three major classes of MAPK pathways have been distinguished with little or no redundancy, including extracellular signal-regulated kinase (ERK) / Rolled, c-Jun N-terminal kinase (JNK) / Bsk, and p38 kinase. Signals from growth factors or mitogens are dominantly transduced by the ERK pathway, whereas the JNK and p38 pathways are activated mostly by environmental stresses. The MAPK signaling cascades are typically linked to regulation of gene expression, because transcription factors are often the targets of regulatory phosphorylation events.

## Interactions and regulation (reference wiring, genes placed by orthology)
* vn activates Egfr.
* Egfr activates Shc and dos.
* Shc activates 142323302 [SOS].
* 142323302 [SOS] activates Ras85D/142322071 [KRAS].
* Ras85D/142322071 [KRAS] activates Raf.
* Raf binds 14-3-3zeta.
* Raf phosphorylates Dsor1.
* Dsor1 phosphorylates 142323015 [ERK].
* 142323015 [ERK] inhibits gro/142327837 [GRO] and 142332270 [ETV6_7]/142332351 [ETV6_7] by phosphorylation.
* 142323015 [ERK] phosphorylates pnt.
* pnt induces expression of pros.
* gro/142327837 [GRO] represses expression of tll and 142319846 [HKB].
* 142332270 [ETV6_7]/142332351 [ETV6_7] represses expression of pros and 142320368 [LZ].
* 142320368 [LZ] induces expression of pros.
* kek1 inhibits Egfr.
* vap inhibits Ras85D/142322071 [KRAS].
* 142321750 [KRN] activates Egfr.
* boss inhibits sev.
* sev activates drk, dos and csw.
* drk activates dos and 142323302 [SOS].
* csw activates drk and dos.
* sty inhibits drk.
* sty activates RasGAP1.
* RasGAP1 inhibits Ras85D/142322071 [KRAS].
* mts dephosphorylates ksr and Raf.
* ksr binds 14-3-3zeta.
* msk activates 142323015 [ERK].
* emb inhibits 142332270 [ETV6_7]/142332351 [ETV6_7].
* eff inhibits ttk by ubiquitination.
* ttk represses expression of 142320368 [LZ].
* Src42A phosphorylates Dok.
* Dok activates Shark.
* Src64B phosphorylates Dok.
* Btk phosphorylates Dok.
* 142333225 [RREB1] inhibits the complex of 142321427 [JUN] + kay.
* The complex of 142321427 [JUN] + kay induces expression of dpp, chic and 142328176 [DUSP10].
* raw inhibits the complex of 142321427 [JUN] + kay.
* 142330506 [RAC1]/142332858 [RAC1] activates 142331760 [MAP3K9].
* 142331760 [MAP3K9] phosphorylates 142328037 [MAP2K7].
* 142325217 [PPM1B] inhibits 142331760 [MAP3K9] and 142328259 [MAP3K7] by dephosphorylation.
* 142328259 [MAP3K7] phosphorylates 142328037 [MAP2K7] and 142329829 [MAP2K4].
* Cka binds 142328037 [MAP2K7], 142321427 [JUN] and kay.
* 142321427 [JUN] binds kay.
* 142332270 [ETV6_7]/142332351 [ETV6_7] represses expression of dpp, chic and 142328176 [DUSP10].
* CYLD activates Traf6.
* Traf6 binds 142328259 [MAP3K7].
* 142334065 [MAP3K7IP2] binds Traf6 and 142328259 [MAP3K7].
* Mekk1 phosphorylates lic.
* lic phosphorylates 142321350 [P38].
* 142321350 [P38] phosphorylates Atf-2 and Mef2.
* 142321350 [P38] indirectly induces expression of bi.
* Atf-2 induces expression of Duox.
* Ask1 phosphorylates lic.
* 142328259 [MAP3K7] phosphorylates lic.
* 142331760 [MAP3K9] phosphorylates lic.
* dpp activates tkv.
* tkv acts indirectly on 142321350 [P38].

## Genes
* aos (142327871): protein giant-lens (argos) [K02104]
* pnt (142324863): C-ets-1 [K02678]
* 142323302: son of sevenless [K03099]
* Traf6 (142319029): TNF receptor-associated factor 6 [K03175; EC 2.3.2.27]
* 142332270: ets DNA-binding protein pokkuri-like [K03211]
* 142332351: ets DNA-binding protein pokkuri-like isoform X1 [K03211]
* vap (142334329): Ras GTPase-activating protein 1 [K04352]
* Egfr (142329391): epidermal growth factor receptor [K04361; EC 2.7.10.1]
* drk (142330554): growth factor receptor-bound protein 2 [K04364]
* Raf (142327757): B-Raf proto-oncogene serine/threonine-protein kinase [K04365; EC 2.7.11.1]
* Dsor1 (142322928): mitogen-activated protein kinase kinase 1 [K04368; EC 2.7.12.2]
* 142323015: mitogen-activated protein kinase 1/3 [K04371; EC 2.7.11.24]
* mts (142334350): (RefSeq) protein phosphatase 2 catalytic subunit mts [K04382; EC 3.1.3.16]
* 142330506: ras-related protein Rac1 [K04392]
* 142332858: ras-like GTP-binding protein RhoL [K04392]
* 142334065: TAK1-binding protein 2 [K04404]
* 142331760: mitogen-activated protein kinase kinase kinase 9 [K04417; EC 2.7.11.25]
* Ask1 (142322398): mitogen-activated protein kinase kinase kinase 5 [K04426; EC 2.7.11.25]
* 142328259: mitogen-activated protein kinase kinase kinase 7 [K04427; EC 2.7.11.25]
* Mekk1 (142321434): mitogen-activated protein kinase kinase kinase 4 [K04428; EC 2.7.11.25]
* 142329829: mitogen-activated protein kinase kinase 4 [K04430; EC 2.7.12.2]
* 142328037: mitogen-activated protein kinase kinase 7 [K04431; EC 2.7.12.2]
* lic (142330544): mitogen-activated protein kinase kinase 3 [K04432; EC 2.7.12.2]
* 142321350: p38 MAP kinase [K04441; EC 2.7.11.24]
* 142321427: transcription factor AP-1 [K04448]
* Atf-2 (142323529): cyclic AMP-dependent transcription factor ATF-2 [K04450]
* 142325217: protein phosphatase 1B [K04461; EC 3.1.3.16]
* gro (142322127): groucho [K04497]
* 142327837: groucho [K04497]
* boss (142329362): bride of sevenless protein [K04623]
* dpp (142327101): bone morphogenetic protein 4 [K04662]
* sev (142328021): proto-oncogene tyrosine-protein kinase ROS [K05088; EC 2.7.10.1]
* Src64B (142326760): tyrosine-protein kinase Src [K05704; EC 2.7.10.2]
* chic (142319588): profilin [K05759]
* Shc (142322147): SHC-transforming protein 1 [K06279]
* eff (142322377): ubiquitin-conjugating enzyme E2 D [K06689; EC 2.3.2.23]
* csw (142319562): tyrosine-protein phosphatase non-receptor type 11 [K07293; EC 3.1.3.48]
* Btk (142332108): tyrosine-protein kinase Tec [K07364; EC 2.7.10.2]
* 142322071: GTPase KRas [K07827]
* Ras85D (142327496): GTPase KRas [K07827]
* tll (142318242): nuclear receptor subfamily 2 group E member 1 [K08545]
* CYLD (142319508): ubiquitin carboxyl-terminal hydrolase CYLD [K08601; EC 3.4.19.12]
* Src42A (142321448): fyn-related kinase [K08892; EC 2.7.10.2]
* kay (142325322): fos-like antigen, invertebrate [K09031]
* ttk (142332929): tramtrack [K09237]
* Mef2 (142322122): MADS-box transcription enhancer factor 2A [K09260]
* bi (142323196): T-box protein 2 [K10176]
* 142332159: torso-like protein isoform X1 [K12377]
* 142319846: huckebein [K12379]
* RasGAP1 (142332892): Ras GTPase-activating protein 3 [K12380]
* Duox (142333724): dual oxidase [K13411; EC 1.6.3.1, 1.11.1.-]
* tkv (142334275): bone morphogenetic protein receptor type-1B [K13578; EC 2.7.11.30]
* emb (142326784): (RefSeq) exportin-1 emb [K14290]
* 14-3-3zeta (142334192): 14-3-3 protein beta/theta/zeta [K16197]
* 142318382: eiger [K16678]
* vn (142331407): protein vein [K16690]
* 142321750: keren [K16691]
* sty (142319169): protein sprouty homolog 2 [K17383]
* Shark (142324290): tyrosine-protein kinase shark [K17512; EC 2.7.10.2]
* Cka (142326428): striatin 1/3/4 [K17608]
* ksr (142324059): kinase suppressor of Ras 2 [K18529; EC 2.7.11.1]
* 142333225: ras-responsive element-binding protein 1 [K20210]
* pros (142325311): prospero homeobox 1 [K20211]
* 142320368: RUNX transcription factor Lozenge [K20214]
* 142328176: dual specificity protein phosphatase 10 [K20216; EC 3.1.3.16, 3.1.3.48]
* msk (142329401): importin-7 [K20223]
* fs(1)N (142331296): female sterile (1) Nasrat [K20228]
* kek1 (142327099): kekkon-1 [K20230]
* dos (142332376): protein daughter of sevenless [K20231]
* Dok (142325298): docking protein 2 [K20234]
* raw (142327588): raw [K20235]
* 142320815: sterile alpha motif domain-containing protein 10/12 [K28209]
